Thhalv10002586m.g targets
Eutrema salsugineum, PlantRegMap

Method: promoter scan with the factor's binding motif, no further support

Genes with the motif in their promoter (200):
Thhalv10000127m.g, Thhalv10000203m.g, Thhalv10000231m.g, Thhalv10000244m.g, Thhalv10000390m.g, Thhalv10000471m.g, Thhalv10000515m.g, Thhalv10000588m.g, Thhalv10000687m.g, Thhalv10000725m.g, Thhalv10000743m.g, Thhalv10000870m.g, Thhalv10000940m.g, Thhalv10001190m.g, Thhalv10001272m.g, Thhalv10001371m.g, Thhalv10001625m.g, Thhalv10001685m.g, Thhalv10001930m.g, Thhalv10001971m.g, Thhalv10002045m.g, Thhalv10002501m.g, Thhalv10002663m.g, Thhalv10002674m.g, Thhalv10002984m.g,
Thhalv10002989m.g, Thhalv10003066m.g, Thhalv10003094m.g, Thhalv10003170m.g, Thhalv10003269m.g, Thhalv10003270m.g, Thhalv10003311m.g, Thhalv10003424m.g, Thhalv10003523m.g, Thhalv10003580m.g, Thhalv10003850m.g, Thhalv10004356m.g, Thhalv10004399m.g, Thhalv10004782m.g, Thhalv10005051m.g, Thhalv10005252m.g, Thhalv10005696m.g, Thhalv10005710m.g, Thhalv10005763m.g, Thhalv10005854m.g, Thhalv10005863m.g, Thhalv10006085m.g, Thhalv10006260m.g, Thhalv10006266m.g, Thhalv10006660m.g,
Thhalv10006895m.g, Thhalv10007131m.g, Thhalv10007459m.g, Thhalv10007544m.g, Thhalv10007747m.g, Thhalv10007960m.g, Thhalv10007979m.g, Thhalv10008025m.g, Thhalv10008167m.g, Thhalv10008194m.g, Thhalv10008317m.g, Thhalv10008719m.g, Thhalv10008759m.g, Thhalv10009013m.g, Thhalv10009015m.g, Thhalv10009263m.g, Thhalv10009598m.g, Thhalv10009665m.g, Thhalv10009715m.g, Thhalv10009794m.g, Thhalv10009802m.g, Thhalv10009969m.g, Thhalv10009997m.g, Thhalv10010080m.g, Thhalv10010089m.g,
Thhalv10010177m.g, Thhalv10010428m.g, Thhalv10010553m.g, Thhalv10011158m.g, Thhalv10011169m.g, Thhalv10011171m.g, Thhalv10011175m.g, Thhalv10011259m.g, Thhalv10011382m.g, Thhalv10011406m.g, Thhalv10011608m.g, Thhalv10011775m.g, Thhalv10011803m.g, Thhalv10011807m.g, Thhalv10011820m.g, Thhalv10012264m.g, Thhalv10012527m.g, Thhalv10012541m.g, Thhalv10012648m.g, Thhalv10012791m.g, Thhalv10012835m.g, Thhalv10012927m.g, Thhalv10013011m.g, Thhalv10013126m.g, Thhalv10013484m.g,
Thhalv10013852m.g, Thhalv10013907m.g, Thhalv10013982m.g, Thhalv10014144m.g, Thhalv10014233m.g, Thhalv10014272m.g, Thhalv10014323m.g, Thhalv10014500m.g, Thhalv10014966m.g, Thhalv10015011m.g, Thhalv10015049m.g, Thhalv10015228m.g, Thhalv10015539m.g, Thhalv10015782m.g, Thhalv10015900m.g, Thhalv10015941m.g, Thhalv10016444m.g, Thhalv10016462m.g, Thhalv10016605m.g, Thhalv10016956m.g, Thhalv10017014m.g, Thhalv10017113m.g, Thhalv10017191m.g, Thhalv10017227m.g, Thhalv10017441m.g,
Thhalv10017482m.g, Thhalv10017655m.g, Thhalv10017711m.g, Thhalv10017787m.g, Thhalv10018453m.g, Thhalv10018669m.g, Thhalv10019539m.g, Thhalv10019638m.g, Thhalv10019794m.g, Thhalv10019798m.g, Thhalv10019855m.g, Thhalv10019947m.g, Thhalv10020241m.g, Thhalv10020343m.g, Thhalv10020605m.g, Thhalv10020683m.g, Thhalv10020741m.g, Thhalv10020881m.g, Thhalv10021080m.g, Thhalv10021138m.g, Thhalv10021196m.g, Thhalv10021220m.g, Thhalv10021446m.g, Thhalv10021501m.g, Thhalv10021569m.g,
Thhalv10021788m.g, Thhalv10021828m.g, Thhalv10021891m.g, Thhalv10021923m.g, Thhalv10021936m.g, Thhalv10021952m.g, Thhalv10022093m.g, Thhalv10022168m.g, Thhalv10022244m.g, Thhalv10022330m.g, Thhalv10022862m.g, Thhalv10022870m.g, Thhalv10022881m.g, Thhalv10023073m.g, Thhalv10023550m.g, Thhalv10023577m.g, Thhalv10023666m.g, Thhalv10024093m.g, Thhalv10024307m.g, Thhalv10024344m.g, Thhalv10024581m.g, Thhalv10025514m.g, Thhalv10025708m.g, Thhalv10025902m.g, Thhalv10025944m.g,
Thhalv10025998m.g, Thhalv10026232m.g, Thhalv10026479m.g, Thhalv10026874m.g, Thhalv10026989m.g, Thhalv10027177m.g, Thhalv10027284m.g, Thhalv10027488m.g, Thhalv10027586m.g, Thhalv10027670m.g, Thhalv10027768m.g, Thhalv10027789m.g, Thhalv10027915m.g, Thhalv10028090m.g, Thhalv10028216m.g, Thhalv10028309m.g, Thhalv10028524m.g, Thhalv10028827m.g, Thhalv10028875m.g, Thhalv10029005m.g, Thhalv10029170m.g, Thhalv10029201m.g, Thhalv10029375m.g, Thhalv10029473m.g, Thhalv10029490m.g
